Nucleotide Salvage Pathway in Mycoplasma feriruminatoris G5847
Subsystem of EMBL GEMs Mycoplasma feriruminatoris G5847, a genome-scale metabolic model of Mycoplasma feriruminatoris G5847. It holds 61 reactions and 21 genes.
The model file names no subsystems; reactions are grouped by the subsystem or pathway that their identifiers have in BiGG, VMH, KEGG or MetaCyc, so a group may be only a fragment of its pathway.

1. Adenylate kinase, EC 2.7.4.3
   AMP + ATP <=> 2 ADP  (cytosol)
   Genes: WP_008362494.1

2. Adentylate kinase (GTP), EC 2.7.4.4
   AMP + GTP <=> ADP + GDP  (cytosol)
   Genes: WP_008362494.1

3. ATP amine hydrolysis (spontaneous), EC 3.5.4.18
   ATP + H+ + H2O => ITP + Ammonium  (cytosol)
   Genes: none (spontaneous)

4. Adentylate kinase (ITP)
   AMP + ITP <=> ADP + IDP  (cytosol)
   Genes: WP_008362494.1

5. Nucleoside-triphosphatase (ITP), EC 3.6.1.5
   H2O + ITP => H+ + IDP + Phosphate  (cytosol)
   Genes: rsgA

6. Nucleoside triphosphate pyrophosphorylase (itp), EC 3.6.1.8
   H2O + ITP => H+ + IMP + Diphosphate  (cytosol)
   Genes: WP_008362975.1

7. 5'-nucleotidase (IMP), EC 3.1.3.5
   H2O + IMP => Inosine + Phosphate  (cytosol)

8. Purine-nucleoside phosphorylase (Inosine), EC 2.4.2.15
   Inosine + Phosphate <=> Hypoxanthine + Alpha-D-Ribose 1-phosphate  (cytosol)
   Genes: WP_008363504.1

9. Hypoxanthine phosphoribosyltransferase (Hypoxanthine), EC 2.4.2.8
   Hypoxanthine + 5-Phospho-alpha-D-ribose 1-diphosphate => IMP + Diphosphate  (cytosol)
   Genes: hpt or WP_008363705.1

10. Purine-nucleoside phosphorylase (Deoxyinosine), EC 2.4.2.4
   Deoxyinosine + Phosphate <=> 2-Deoxy-D-ribose 1-phosphate + Hypoxanthine  (cytosol)
   Genes: WP_008363504.1

11. Deoxyuridine phosphorylase, EC 2.4.2.4
   Deoxyuridine + Phosphate <=> 2-Deoxy-D-ribose 1-phosphate + Uracil  (cytosol)
   Genes: WP_008363472.1 or WP_008363504.1

12. Purine-nucleoside phosphorylase (Deoxyadenosine), EC 2.4.2.1
   Deoxyadenosine + Phosphate <=> 2-Deoxy-D-ribose 1-phosphate + Adenine  (cytosol)
   Genes: WP_008363504.1

13. Purine-nucleoside phosphorylase (Deoxyguanosine), EC 2.4.2.4
   Deoxyguanosine + Phosphate <=> 2-Deoxy-D-ribose 1-phosphate + Guanine  (cytosol)
   Genes: WP_008363504.1

14. Thymidine phosphorylase, EC 2.4.2.4
   Phosphate + Thymidine <=> 2-Deoxy-D-ribose 1-phosphate + Thymine  (cytosol)
   Genes: WP_008363472.1

15. Guanine phosphoribosyltransferase, EC 2.4.2.8
   Guanine + 5-Phospho-alpha-D-ribose 1-diphosphate => GMP + Diphosphate  (cytosol)
   Genes: hpt or WP_008363705.1 or MFERI15220_RS02265

16. Guanylate kinase (GMP:ATP), EC 2.7.4.8
   ATP + GMP <=> ADP + GDP  (cytosol)
   Genes: gmk

17. Purine-nucleoside phosphorylase (Guanosine), EC 2.4.2.15
   Guanosine + Phosphate <=> Guanine + Alpha-D-Ribose 1-phosphate  (cytosol)
   Genes: WP_008363504.1

18. Purine-nucleoside phosphorylase (Adenosine), EC 2.4.2.1
   Adenosine + Phosphate <=> Adenine + Alpha-D-Ribose 1-phosphate  (cytosol)
   Genes: WP_008363504.1

19. Adenine phosphoribosyltransferase, EC 2.4.2.8
   Adenine + 5-Phospho-alpha-D-ribose 1-diphosphate => AMP + Diphosphate  (cytosol)
   Genes: MFERI15220_RS02265

20. Purine-nucleoside phosphorylase (Xanthosine), EC 2.4.2.1
   Phosphate + Xanthosine <=> Alpha-D-Ribose 1-phosphate + Xanthine  (cytosol)
   Genes: WP_008363504.1

21. Pyrimidine-nucleoside phosphorylase (uracil), EC 2.4.2.3
   Phosphate + Uridine <=> Alpha-D-Ribose 1-phosphate + Uracil  (cytosol)
   Genes: WP_008363472.1

22. Uracil phosphoribosyltransferase, EC 2.4.2.9
   5-Phospho-alpha-D-ribose 1-diphosphate + Uracil => Diphosphate + UMP  (cytosol)
   Genes: upp

23. UMP kinase, EC 2.7.4.4
   ATP + UMP <=> ADP + UDP  (cytosol)
   Genes: pyrH or WP_008363827.1

24. CMP nucleosidase, EC 3.2.2.10
   CMP + H2O => Cytosine + Alpha-D-Ribose 5-phosphate  (cytosol)

25. Cytosine deaminase, EC 3.5.4.1
   Cytosine + H+ + H2O => Ammonium + Uracil  (cytosol)

26. ATP:cytidine 5'-phosphotransferase, EC 2.7.1.48
   ATP + Cytidine => ADP + CMP + H+  (cytosol)
   Genes: udk

27. Cytidine kinase (GTP), EC 2.7.1.48
   Cytidine + GTP => CMP + GDP + H+  (cytosol)
   Genes: udk

28. Cytidylate kinase (CMP), EC 2.7.4.25
   ATP + CMP <=> ADP + CDP  (cytosol)
   Genes: WP_008363827.1

29. Ribonucleoside-diphosphate reductase (CDP), EC 1.17.4.1
   CDP + Reduced thioredoxin => DCDP + H2O + Oxidized thioredoxin  (cytosol)
   Genes: trxA or (WP_008362671.1 and nrdF)

30. Cytidylate kinase (dCMP), EC 2.7.4.25
   ATP + DCMP <=> ADP + DCDP  (cytosol)
   Genes: WP_008363827.1

31. Deoxyadenylate kinase, EC 2.7.4.3
   ATP + DAMP <=> ADP + DADP  (cytosol)
   Genes: WP_008362494.1

32. Deoxyguanylate kinase (dGMP:ATP), EC 2.7.4.8
   ATP + DGMP <=> ADP + DGDP  (cytosol)
   Genes: gmk

33. Deoxyuridine kinase (ATP:Deoxyuridine), EC 2.7.1.21
   ATP + Deoxyuridine => ADP + DUMP + H+  (cytosol)
   Genes: MFERI15220_RS00650

34. Thymidylate synthase, EC 2.1.1.45
   DUMP + 5,10-Methylenetetrahydrofolate => 7,8-Dihydrofolate + DTMP  (cytosol)
   Genes: WP_008364350.1

35. DTMP kinase, EC 2.7.4.9
   ATP + DTMP <=> ADP + DTDP  (cytosol)
   Genes: WP_008363220.1

36. Nucleoside-diphosphate kinase (ATP:dTDP), EC 2.7.4.6
   ATP + DTDP <=> ADP + DTTP  (cytosol)

37. Uridylate kinase (dUMP), EC 2.7.4.9
   ATP + DUMP <=> ADP + DUDP  (cytosol)
   Genes: pyrH or WP_008363220.1 or WP_008363827.1

38. Nucleoside-diphosphate kinase (ATP:dUDP), EC 2.7.4.6
   ATP + DUDP <=> ADP + DUTP  (cytosol)

39. GTP amine hydrolysis (spontaneous)
   GTP + H+ + H2O => Ammonium + XTP  (cytosol)
   Genes: none (spontaneous)

40. Nucleoside triphosphate pyrophosphorylase (xtp), EC 3.6.1.66
   H2O + XTP => H+ + Diphosphate + Xanthosine 5'-phosphate  (cytosol)
   Genes: WP_008362975.1

41. Nucleoside-diphosphate kinase (ATP:UDP), EC 2.7.4.6
   ATP + UDP <=> ADP + UTP  (cytosol)

42. Ribonucleoside triphosphate reductase  UTP, EC 1.17.4.2
   Reduced thioredoxin + UTP => DUTP + H2O + Oxidized thioredoxin  (cytosol)
   Genes: trxA

43. Nicotinate-nucleotide adenylyltransferase, EC 2.7.7.18
   ATP + H+ + Nicotinate D-ribonucleotide <=> Deamino-NAD+ + Diphosphate  (cytosol)
   Genes: MFERI15220_RS02420

44. 5'-nucleotidase (dCMP), EC 3.1.3.89
   DCMP + H2O => Deoxycytidine + Phosphate  (cytosol)

45. 5'-nucleotidase (AMP), EC 3.1.3.5
   AMP + H2O => Adenosine + Phosphate  (cytosol)

46. Adenosine kinase, EC 2.7.1.74
   Adenosine + ATP => ADP + AMP + H+  (cytosol)
   Genes: WP_008362494.1 or MFERI15220_RS02665

47. 5'-nucleotidase (dGMP), EC 3.1.3.89
   DGMP + H2O => Deoxyguanosine + Phosphate  (cytosol)

48. Nucleoside-triphosphatase (GTP), EC 3.6.5.6
   GTP + H2O => GDP + H+ + Phosphate  (cytosol)
   Genes: rsgA

49. Nucleoside-triphosphatase (CTP), EC 3.6.1.5
   CTP + H2O => CDP + H+ + Phosphate  (cytosol)
   Genes: rsgA

50. Ribonucleoside-diphosphate reductase (ADP), EC 1.17.4.1
   ADP + Reduced thioredoxin => DADP + H2O + Oxidized thioredoxin  (cytosol)
   Genes: trxA

51. Ribonucleoside-diphosphate reductase (GDP), EC 1.17.4.1
   GDP + Reduced thioredoxin => DGDP + H2O + Oxidized thioredoxin  (cytosol)
   Genes: trxA or (WP_008362671.1 and nrdF)

52. Ribonucleoside-diphosphate reductase (UDP), EC 1.17.4.1
   Reduced thioredoxin + UDP => DUDP + H2O + Oxidized thioredoxin  (cytosol)
   Genes: trxA

53. Ribonucleoside triphosphate reductase  ATP, EC 1.17.4.2
   ATP + Reduced thioredoxin => DATP + H2O + Oxidized thioredoxin  (cytosol)
   Genes: trxA

54. DATP amine hydrolysis (spontaneous)
   DATP + H+ + H2O => DITP + Ammonium  (cytosol)
   Genes: none (spontaneous)

55. Nucleoside triphosphate pyrophosphorylase (ditp), EC 3.6.1.66
   DITP + H2O => DIMP + H+ + Diphosphate  (cytosol)
   Genes: WP_008362975.1

56. 5'-nucleotidase (dIMP)
   DIMP + H2O => Deoxyinosine + Phosphate  (cytosol)

57. Ribonucleoside triphosphate reductase  GTP, EC 1.17.4.2
   GTP + Reduced thioredoxin => DGTP + H2O + Oxidized thioredoxin  (cytosol)
   Genes: trxA

58. Ribonucleoside triphosphate reductase  CTP, EC 1.17.4.2
   CTP + Reduced thioredoxin => DCTP + H2O + Oxidized thioredoxin  (cytosol)
   Genes: trxA

59. Thymidine kinase (ATP:thymidine), EC 2.7.1.21
   ATP + Thymidine => ADP + DTMP + H+  (cytosol)
   Genes: MFERI15220_RS00650

60. Uridine kinase  ATPUridine, EC 2.7.1.48
   ATP + Uridine => ADP + H+ + UMP  (cytosol)
   Genes: udk

61. Uridine kinase (GTP:Uridine), EC 2.7.1.48
   GTP + Uridine => GDP + H+ + UMP  (cytosol)
   Genes: udk